MapMan bin: Chromatin organisation > nucleosome remodeling > SWI/SNF chromatin remodeling complexes > BAF-type modules
Species: Zostera marina
Database: MapMan bin assignment (PLAZA 5.0)
Identifier: 12.4.1.2
Parent bin: Chromatin organisation > nucleosome remodeling > SWI/SNF chromatin remodeling complexes
Child terms with annotated genes: Chromatin organisation > nucleosome remodeling > SWI/SNF chromatin remodeling complexes > BAF-type modules > component AN3/GIF (1); Chromatin organisation > nucleosome remodeling > SWI/SNF chromatin remodeling complexes > BAF-type modules > component BRD (5); Chromatin organisation > nucleosome remodeling > SWI/SNF chromatin remodeling complexes > BAF-type modules > component BCL7B (1)

Chromatin organisation > nucleosome remodeling > SWI/SNF chromatin remodeling complexes > BAF-type modules > component AN3/GIF (1):
- Zosma06g23790

Chromatin organisation > nucleosome remodeling > SWI/SNF chromatin remodeling complexes > BAF-type modules > component BRD (5):
Zosma01g02730, Zosma03g22870, Zosma03g27940, Zosma04g21490, Zosma05g20960

Chromatin organisation > nucleosome remodeling > SWI/SNF chromatin remodeling complexes > BAF-type modules > component BCL7B (1):
Zosma03g14390
